# Sulfur metabolism - Paracoccus albus
KEGG pathway pals00920
Organism: Paracoccus albus (Prokaryotes > Bacteria > Alphaproteobacteria > Paracoccus)
Genes are placed on KEGG's reference pathway by orthology. The organism may not use every step.
Only part of this genome's gene assignments is listed here.
Class: Metabolism > Energy metabolism

Sulfur is an essential element for life and the metabolism of organic sulfur compounds plays an important role in the global sulfur cycle. Sulfur occurs in various oxidation states ranging from +6 in sulfate to -2 in sulfide (H2S). Sulfate reduction can occur in both an energy consuming assimilatory pathway and an energy producing dissimilatory pathway. The assimilatory pathway, which is found in a wide range of organisms, produces reduced sulfur compounds for the biosynthesis of S-containing amino acids and does not lead to direct excretion of sulfide. In the dissimilatory pathway, which is restricted to obligatory anaerobic bacterial and archaeal lineages, sulfate (or sulfur) is the terminal electron acceptor of the respiratory chain producing large quantities of inorganic sulfide. Both pathways start from the activation of sulfate by reaction with ATP to form adenylyl sulfate (APS). In the assimilatory pathway APS is converted to 3'-phosphoadenylyl sulfate (PAPS) and then reduced to sulfite, and sulfite is further reduced to sulfide by the assimilatory sulfite reductase. In the dissimilatory pathway APS is directly reduced to sulfite, and sulfite is further reduced to sulfide by the dissimilatory sulfite reductase. The capacity for oxidation of sulfur is quite widespread among bacteria and archaea, comprising phototrophs and chemolithoautotrophs. The SOX (sulfur-oxidation) system is a well-known sulfur oxidation pathway and is found in both photosynthetic and non-photosynthetic sulfur-oxidizing bacteria. Green sulfur bacteria and purple sulfur bacteria carry out anoxygenic photosynthesis with reduced sulfur compounds such as sulfide and elemental sulfur, as well as thiosulfate (in some species with the SOX system), as the electron donor for photoautotrophic growth. In some chemolithoautotrophic sulfur oxidizers (such as Thiobacillus denitrificans), it has been suggested that dissimilatory sulfur reduction enzymes operate in the reverse direction, forming a sulfur oxidation pathway from sulfite to APS and then to sulfate.

Cysteine biosynthesis, serine => cysteine (module M00021, complete in this genome)
Step 1: L-Serine => O-Acetyl-L-serine. L-Serine + Acetyl-CoA <=> O-Acetyl-L-serine + CoA (R00586, EC 2.3.1.30). Catalysed by serine O-acetyltransferase: cysE (PAF20_07940).
Step 2: O-Acetyl-L-serine + Hydrogen sulfide => L-Cysteine. O-Acetyl-L-serine + Hydrogen sulfide <=> L-Cysteine + Acetate (R00897, EC 2.5.1.47). Catalysed by cysteine synthase: PAF20_04705.

Further reactions
  Sulfate <=> Adenylyl sulfate. ATP + Sulfate <=> Diphosphate + Adenylyl sulfate (R00529, EC 2.7.7.4). Catalysed by sulfate adenylyltransferase: PAF20_11520.
  3-(Methylthio)propanoyl-CoA => 3-(Methylthio)acryloyl-CoA. 3-(Methylthio)propanoyl-CoA + Acceptor <=> 3-(Methylthio)acryloyl-CoA + Reduced acceptor (R11130, EC 1.3.99.41). Catalysed by 3-(methylsulfanyl)propanoyl-CoA dehydrogenase: PAF20_09555.
  3'-Phosphoadenylyl sulfate => Adenylyl sulfate. 3'-Phosphoadenylyl sulfate + H2O <=> Adenylyl sulfate + Orthophosphate (R00508, EC 3.1.3.7). Catalysed by 3'(2'), 5'-bisphosphate nucleotidase: cysQ (PAF20_16030).
  O-Succinyl-L-homoserine + Hydrogen sulfide => Succinate + L-Homocysteine. O-Succinyl-L-homoserine + Hydrogen sulfide <=> L-Homocysteine + Succinate (R01288, EC 2.5.1.-). Catalysed by O-succinylhomoserine sulfhydrylase: metZ (PAF20_02100).
  Thiosulfate => Sulfite. Thiosulfate + Cyanide ion <=> Sulfite + Thiocyanate (R01931, EC 2.8.1.1). Catalysed by thiosulfate/3-mercaptopyruvate sulfurtransferase: sseA (PAF20_08655).
  L-Homoserine => O-Succinyl-L-homoserine. Succinyl-CoA + L-Homoserine <=> CoA + O-Succinyl-L-homoserine (R01777, EC 2.3.1.46). Catalysed by homoserine O-succinyltransferase/O-acetyltransferase: metA (PAF20_11705).

Other genes on the map
  cysT (PAF20_12090): sulfate/thiosulfate transport system permease protein [K02046]
  cysW (PAF20_12085): sulfate/thiosulfate transport system permease protein [K02047]
  cysP (PAF20_12095): sulfate/thiosulfate transport system substrate-binding protein [K02048]

Modules complete in this genome
  Cysteine biosynthesis, serine => cysteine (M00021)
